Amino sugar and nucleotide sugar metabolism - Streptococcus salivarius CCHSS3
KEGG pathway ssr00520
Organism: Streptococcus salivarius CCHSS3 (Prokaryotes > Bacteria > Bacilli > Streptococcus)
Projected from a reference pathway through KEGG orthologs, so not all of it need apply to this organism.
Class: Metabolism > Glycan biosynthesis and metabolism

[UDP-MurNAc biosynthesis, Fru-6P => UDP-MurNAc (module M00995, complete in this genome)]
1. D-Fructose 6-phosphate => D-Glucosamine 6-phosphate. L-Glutamine + D-Fructose 6-phosphate <=> L-Glutamate + D-Glucosamine 6-phosphate (R00768, EC 2.6.1.16). Catalysed by glutamine---fructose-6-phosphate transaminase (isomerizing): glmS (SALIVB_0898).
2. D-Glucosamine 6-phosphate <=> alpha-D-Glucosamine 1-phosphate. alpha-D-Glucosamine 1-phosphate <=> D-Glucosamine 6-phosphate (R02060, EC 5.4.2.10). Catalysed by phosphoglucosamine mutase: glmM (SALIVB_1267).
3. alpha-D-Glucosamine 1-phosphate => N-Acetyl-alpha-D-glucosamine 1-phosphate. Acetyl-CoA + alpha-D-Glucosamine 1-phosphate <=> CoA + N-Acetyl-alpha-D-glucosamine 1-phosphate (R05332, EC 2.3.1.157). Catalysed by bifunctional UDP-N-acetylglucosamine pyrophosphorylase / glucosamine-1-phosphate N-acetyltransferase: glmU (SALIVB_1527).
4. N-Acetyl-alpha-D-glucosamine 1-phosphate => UDP-N-acetyl-alpha-D-glucosamine. UTP + N-Acetyl-alpha-D-glucosamine 1-phosphate <=> Diphosphate + UDP-N-acetyl-alpha-D-glucosamine (R00416, EC 2.7.7.23). Catalysed by bifunctional UDP-N-acetylglucosamine pyrophosphorylase / glucosamine-1-phosphate N-acetyltransferase: glmU.
5. UDP-N-acetyl-alpha-D-glucosamine => UDP-N-acetyl-3-(1-carboxyvinyl)-D-glucosamine. Phosphoenolpyruvate + UDP-N-acetyl-alpha-D-glucosamine <=> UDP-N-acetyl-3-(1-carboxyvinyl)-D-glucosamine + Orthophosphate (R00660, EC 2.5.1.7). Catalysed by UDP-N-acetylglucosamine 1-carboxyvinyltransferase: murA1 (SALIVB_1154), murA2 (SALIVB_1659).
6. UDP-N-acetyl-3-(1-carboxyvinyl)-D-glucosamine => UDP-N-acetylmuramate. UDP-N-acetylmuramate + NAD+ <=> UDP-N-acetyl-3-(1-carboxyvinyl)-D-glucosamine + NADH + H+ (R03191, EC 1.3.1.98). Catalysed by UDP-N-acetylmuramate dehydrogenase: murB (SALIVB_1629). Alternatively: UDP-N-acetylmuramate + NADP+ <=> UDP-N-acetyl-3-(1-carboxyvinyl)-D-glucosamine + NADPH + H+ (R03192, EC 1.3.1.98). Catalysed by UDP-N-acetylmuramate dehydrogenase: murB.

[UDP-Glc biosynthesis, Glc => UDP-Glc (module M00549, complete in this genome)]
1. alpha-D-Glucose => alpha-D-Glucose 6-phosphate. ATP + alpha-D-Glucose <=> ADP + alpha-D-Glucose 6-phosphate (R01786, EC 2.7.1.2). Catalysed by glucokinase: glcK (SALIVB_1305).
2. alpha-D-Glucose 6-phosphate <=> D-Glucose 1-phosphate. D-Glucose 1-phosphate <=> alpha-D-Glucose 6-phosphate (R00959, EC 5.4.2.2). Catalysed by phosphoglucomutase: pgm2 (SALIVB_0854).
3. D-Glucose 1-phosphate <=> UDP-glucose. UTP + D-Glucose 1-phosphate <=> Diphosphate + UDP-glucose (R00289, EC 2.7.7.9). Catalysed by UTP--glucose-1-phosphate uridylyltransferase: cap4C (SALIVB_1970).

[UDP-Gal biosynthesis, Gal => UDP-Gal (module M00554, complete in this genome)]
1. alpha-D-Galactose => alpha-D-Galactose 1-phosphate. ATP + alpha-D-Galactose <=> ADP + alpha-D-Galactose 1-phosphate (R01092, EC 2.7.1.6). Catalysed by galactokinase: galK (SALIVB_0716).
2. alpha-D-Galactose 1-phosphate <=> UDP-alpha-D-galactose. UDP-glucose + alpha-D-Galactose 1-phosphate <=> D-Glucose 1-phosphate + UDP-alpha-D-galactose (R00955, EC 2.7.7.12). Catalysed by UDPglucose--hexose-1-phosphate uridylyltransferase: galT (SALIVB_0717).

[Further reactions]
- D-Fructose 6-phosphate <=> D-Mannose 6-phosphate. D-Mannose 6-phosphate <=> D-Fructose 6-phosphate (R00772, EC 5.3.1.8). Catalysed by mannose-6-phosphate isomerase: pmi (SALIVB_0757), SALIVB_1857.
- UDP-glucose <=> UDP-alpha-D-galactose (R00291, EC 5.1.3.2). Catalysed by UDP-glucose 4-epimerase: galE (SALIVB_0718).
- D-Glucosamine 6-phosphate => D-Fructose 6-phosphate. D-Glucosamine 6-phosphate + H2O <=> D-Fructose 6-phosphate + Ammonia (R00765, EC 3.5.99.6). Catalysed by glucosamine-6-phosphate deaminase: SALIVB_1549.
- UDP-N-acetyl-alpha-D-glucosamine <=> UDP-N-acetyl-D-mannosamine (R00420, EC 5.1.3.14). Catalysed by UDP-N-acetylglucosamine 2-epimerase (non-hydrolysing): mnaA (SALIVB_1100), SALIVB_1160.
- N-Acetyl-D-glucosamine 6-phosphate => D-Glucosamine 6-phosphate. N-Acetyl-D-glucosamine 6-phosphate + H2O <=> D-Glucosamine 6-phosphate + Acetate (R02059, EC 3.5.1.25). Catalysed by N-acetylglucosamine-6-phosphate deacetylase: manD (SALIVB_1585).
- alpha-D-Glucose 6-phosphate <=> beta-D-Fructose 6-phosphate (R02740, EC 5.3.1.9). Catalysed by glucose-6-phosphate isomerase: pgi (SALIVB_0210).
- alpha-D-Glucose 6-phosphate <=> D-Fructose 6-phosphate (R13199, EC 5.3.1.9). Catalysed by glucose-6-phosphate isomerase: pgi.
- D-Glucose 1-phosphate <=> ADP-glucose. ATP + D-Glucose 1-phosphate <=> Diphosphate + ADP-glucose (R00948, EC 2.7.7.27). Catalysed by glucose-1-phosphate adenylyltransferase: glgC (SALIVB_0597), SALIVB_0598.
- D-Glucose 1-phosphate => dTDP-glucose. dTTP + D-Glucose 1-phosphate <=> Diphosphate + dTDP-glucose (R02328, EC 2.7.7.24). Catalysed by glucose-1-phosphate thymidylyltransferase: rmlA (SALIVB_1259).
- D-Mannose => D-Mannose 6-phosphate. Protein N(pi)-phospho-L-histidine + D-Mannose <=> Protein histidine + D-Mannose 6-phosphate (R02630, EC 2.7.1.191). Catalysed by mannose PTS system EIIAB component: manX (SALIVB_0328), SALIVB_0332; mannose PTS system EIIC component: manM (SALIVB_0327), SALIVB_0331; mannose PTS system EIID component: manN (SALIVB_0326), ptnD (SALIVB_0330).
- D-Fructose => D-Fructose 6-phosphate. ATP + D-Fructose <=> ADP + D-Fructose 6-phosphate (R00760, EC 2.7.1.4). Catalysed by fructokinase: scrK (SALIVB_1858).

[Compounds on the reference map, across all species]
UDP-glucose; D-Glucose; UDP-N-acetyl-alpha-D-glucosamine; UDP-alpha-D-galactose; D-Fructose 6-phosphate; D-Fructose; GDP-mannose; D-Glucose 1-phosphate; N-Acetyl-D-glucosamine; D-Mannose; UDP-glucuronate; D-Xylose; UDP-D-xylose; D-Glucuronate; UDP-N-acetyl-D-galactosamine; D-Arabinose; L-Arabinose; alpha-D-Glucose; D-Mannose 6-phosphate; GDP-L-fucose; D-Glucosamine; D-Galacturonate; D-Glucosamine 6-phosphate; N-Acetyl-D-glucosamine 6-phosphate; GDP-glucose; alpha-D-Galactose 1-phosphate; Chitin; ADP-glucose; CDP-glucose; UDP-D-galacturonate; D-Mannose 1-phosphate; N-Acetyl-D-mannosamine; alpha-D-Glucose 6-phosphate; Pectin; Chitosan; dTDP-glucose; UDP-L-arabinose; GDP-D-mannuronate; alpha-D-Galactose; L-Fucose; UDP-N-acetylmuramate; N-Acetyl-D-galactosamine; UDP-N-acetyl-D-mannosamine; UDP-apiose; Chitobiose; D-Galactosamine; GDP-L-galactose; 1,4-beta-D-Xylan; Arabinan; N-Acetylmuramate; L-Fucose 1-phosphate; UDP-alpha-D-galactofuranose; alpha-D-Xylose 1-phosphate; beta-L-Arabinose 1-phosphate; 1-Phospho-alpha-D-galacturonate; N-Acetyl-D-mannosamine 6-phosphate; N-Acetyl-alpha-D-glucosamine 1-phosphate; UDP-N-acetyl-3-(1-carboxyvinyl)-D-glucosamine; D-Glucuronate 1-phosphate; D-Glucosaminide; alpha-D-Glucosamine 1-phosphate; N-Acetyl-D-galactosamine 6-phosphate; D-Galactosamine 6-phosphate; UDP-6-sulfoquinovose; GDP-L-gulose; alpha-D-Arabinopyranose 1-phosphate; N-Acetylmuramic acid 6-phosphate; GDP-D-arabinopyranose; N-Acetyl-alpha-D-galactosamine 1-phosphate; UDP-L-arabinofuranose; 1,6-Anhydro-N-acetyl-beta-muramate; N-Acetylmuramic acid alpha-1-phosphate; alpha-D-Galactosamine 1-phosphate

[Modules complete in this genome]
- UDP-Glc biosynthesis, Glc => UDP-Glc (M00549)
- UDP-Gal biosynthesis, Gal => UDP-Gal (M00554)
- UDP-GlcNAc biosynthesis, prokaryotes, Fru-6P => UDP-GlcNAc (M00909)
- UDP-MurNAc biosynthesis, Fru-6P => UDP-MurNAc (M00995)

[Related pathways]
- Glycolysis / Gluconeogenesis; Pentose and glucuronate interconversions; Fructose and mannose metabolism; Galactose metabolism; Starch and sucrose metabolism; Streptomycin biosynthesis; Polyketide sugar unit biosynthesis; Acarbose and validamycin biosynthesis; Biosynthesis of various nucleotide sugars; Peptidoglycan biosynthesis
